EMBL GEMs Streptomyces radiopugnans CGMCC 4 3519: Arginine and proline metabolism
Organism: Streptomyces radiopugnans CGMCC 4 3519
33 reactions and 33 genes.
The model file names no subsystems; reactions are grouped by the subsystem or pathway that their identifiers have in BiGG, VMH, KEGG or MetaCyc, so a group may be only a fragment of its pathway.

- N2-Acetyl-L-ornithine + H2O → Acetate + Ornithine in the cytosol. Acetylornithine deacetylase (EC 3.5.1.16), encoded by WP_093660015.1 or WP_093662926.1.
- Carbamoyl phosphate + Ornithine ⇌ L-Citrulline + H+ + Phosphate in the cytosol. Ornithine carbamoyltransferase (EC 2.1.3.3), encoded by WP_093660266.1.
- L-Aspartate + ATP + L-Citrulline → AMP + N(omega)-(L-Arginino)succinate + H+ + Diphosphate in the cytosol. Argininosuccinate synthase (EC 6.3.4.5), encoded by WP_093658316.1 or WP_093658925.1 or WP_093662436.1.
- N(omega)-(L-Arginino)succinate ⇌ L-Arginine + Fumarate in the cytosol. Argininosuccinate lyase (EC 4.3.2.1), encoded by WP_093658316.1 or WP_093662438.1.
- L-Arginine + H+ → Agmatine + CO2 in the cytosol. Arginine decarboxylase (EC 4.1.1.19), no gene assigned.
- Agmatine + H2O → Putrescine + Urea in the cytosol. Agmatinase (EC 3.5.3.11), encoded by WP_093654271.1.
- 2-Oxoglutarate + Putrescine → 4-Aminobutanal + L-Glutamate in the cytosol. Putrescine Transaminase (EC 2.6.1.82), no gene assigned.
- 4-Aminobutanal + H2O + NAD+ → 4-Aminobutanoate + 2 H+ + NADH in the cytosol. Aminobutyraldehyde dehydrogenase (EC 1.2.1.3), encoded by WP_093661654.1 or WP_093662180.1.
- 4-Aminobutanoate + 2-Oxoglutarate → L-Glutamate + Succinic semialdehyde in the cytosol. 4-aminobutyrate transaminase (EC 2.6.1.19), encoded by WP_093662186.1.
- Acetyl-CoA + L-Glutamate → N-Acetyl-L-glutamate + CoA + H+ in the cytosol. N-acetylglutamate synthase (EC 2.3.1.1), encoded by WP_093657702.1 or WP_093662426.1.
- N-Acetyl-L-glutamate + ATP → N-Acetyl-L-glutamyl 5-phosphate + ADP in the cytosol. Acetylglutamate kinase (EC 2.7.2.8), encoded by WP_093658479.1.
- N-Acetyl-L-glutamate 5-semialdehyde + NADP+ + Phosphate ⇌ N-Acetyl-L-glutamyl 5-phosphate + H+ + NADPH in the cytosol. N-acetyl-g-glutamyl-phosphate reductase (EC 1.2.1.38), encoded by WP_093658477.1 or WP_093662424.1.
- N2-Acetyl-L-ornithine + 2-Oxoglutarate ⇌ N-Acetyl-L-glutamate 5-semialdehyde + L-Glutamate in the cytosol. Acetylornithine transaminase (EC 2.6.1.11), encoded by WP_093662428.1.
- N-Acetyl-L-glutamate 5-semialdehyde + H2O → Acetate + L-Glutamate 5-semialdehyde in the cytosol. N-acetylornithine deacetylase, encoded by WP_093660015.1 or WP_093662926.1.
- L-Glutamate 5-semialdehyde → 1-Pyrroline-5-carboxylate + H+ + H2O in the cytosol. L-glutamate 5-semialdehyde dehydratase (spontaneous), spontaneous (no gene).
- 1-Pyrroline-5-carboxylate + 2 H2O + NAD+ → L-Glutamate + H+ + NADH in the cytosol. 1-pyrroline-5-carboxylate dehydrogenase (EC 1.5.1.12), encoded by WP_093657063.1 or WP_093663304.1.
- ATP + L-Glutamate → ADP + L-Glutamate 5-phosphate in the cytosol. Glutamate 5-kinase (EC 2.7.2.11), encoded by WP_093654492.1.
- L-Glutamate 5-phosphate + H+ + NADPH → L-Glutamate 5-semialdehyde + NADP+ + Phosphate in the cytosol. Glutamate-5-semialdehyde dehydrogenase (EC 1.2.1.41), encoded by WP_093654495.1.
- L-Glutamate 5-phosphate + H+ + NADH → L-Glutamate 5-semialdehyde + NAD+ + Phosphate in the cytosol. Glutamate 5 semialdehyde dehydrogenase (EC 1.2.1.41), encoded by WP_093654495.1.
- L-Glutamate + 2-keto-4-methylthiobutyrate → 2-Oxoglutarate + L-Methionine in the cytosol. 2-keto-4-methylthiobutyrate transamination (EC 2.6.1.5, 2.6.1.57), encoded by WP_093663266.1.
- 2-Oxoglutarate + Ornithine → L-Glutamate + L-Glutamate 5-semialdehyde in the cytosol. Ornithine transaminase (EC 2.6.1.13), encoded by WP_093661567.1.
- 1-Pyrroline-5-carboxylate + 2 H+ + NADPH → NADP+ + L-Proline in the cytosol. Pyrroline-5-carboxylate reductase (EC 1.5.1.2), encoded by WP_093657731.1.
- FAD + L-Proline → 1-Pyrroline-5-carboxylate + FADH2 + H+ in the cytosol. Proline dehydrogenase (EC 1.5.99.8), encoded by WP_093663303.1.
- 1-Pyrroline-5-carboxylate + 2 H+ + NADH → NAD+ + L-Proline in the cytosol. Pyrroline-5-carboxylate reductase(nadh) (EC 1.5.99.8), encoded by WP_093657731.1.
- H2O + NAD+ + Succinic semialdehyde → 2 H+ + NADH + Succinate in the cytosol. Succinate-semialdehyde dehydrogenase (NAD) (EC 1.2.1.24), encoded by WP_093662193.1 or (WP_093658290.1 and WP_093660707.1).
- H2O + NADP+ + Succinic semialdehyde → 2 H+ + NADPH + Succinate in the cytosol. Succinate-semialdehyde dehydrogenase (NADP) (EC 1.2.1.79), encoded by WP_093658290.1 or WP_093660707.1 or WP_093662193.1 or WP_093662906.1 or (WP_093658290.1 and WP_093660707.1).
- S-Adenosylmethioninamine + Putrescine → 5-Methylthioadenosine + H+ + Spermidine in the cytosol. Spermidine synthase (EC 2.5.1.16), encoded by WP_093663061.1.
- 5-Methylthioadenosine + Phosphate → Adenine + 5-Methylthio-5-deoxy-D-ribose 1-phosphate in the cytosol. 5  methylthioadenosine phosphorylase (EC 2.4.2.28), encoded by WP_093660765.1.
- 5-Methylthio-5-deoxy-D-ribose 1-phosphate ⇌ 5-Methylthio-5-deoxy-D-ribulose 1-phosphate in the cytosol. 5-methylthioribose-1-phosphate isomerase (EC 5.3.1.23), encoded by WP_093654052.1.
- 5-Methylthio-5-deoxy-D-ribulose 1-phosphate → H2O + 2,3-diketo-5-methylthio-1-phosphopentane in the cytosol. 5-Methylthio-5-deoxy-D-ribulose 1-phosphate dehydratase (EC 4.2.1.109), no gene assigned.
- 3 H2O + 2 NAD+ + 2,3-diketo-5-methylthio-1-phosphopentane → Formate + 4 H+ + 2 NADH + Phosphate + 2-keto-4-methylthiobutyrate in the cytosol. 2,3-diketo-5-methylthio-1-phosphopentane degradation reaction, no gene assigned.
- S-Adenosyl-L-methionine + H+ → S-Adenosylmethioninamine + CO2 in the cytosol. Adenosylmethionine decarboxylase (EC 4.1.1.50), no gene assigned.
- H2O + L-Prolinylglycine → Glycine + L-Proline in the cytosol. Aminopeptidase (pro-gly), encoded by WP_093655088.1.